Organism: Leucobacter massiliensis. Proteins placed by automatic annotation (unreviewed entries).

Member: 3-hydroxyacyl-CoA dehydrogenase (EC 1.1.1.35). Genes: B4915_03545 (A0A2S9QRC7)
  a (3S)-3-hydroxyacyl-CoA + NAD(+) = a 3-oxoacyl-CoA + NADH + H(+) [RHEA:22432]

Pathway: fatty acid beta-oxidation (lipid metabolism) in Leucobacter massiliensis.
